Organism: Marinobacter confluentis. Proteins placed by automatic annotation (unreviewed entries).

Member: cytochrome-c oxidase (EC 7.1.1.9). Genes: ccoN (E5Q11_02390, A0A4Z1BVH9), ctaD (E5Q11_12440, A0A4Z1BYI2)
  4 Fe(II)-[cytochrome c] + O2 + 8 H(+)(in) = 4 Fe(III)-[cytochrome c] + 2 H2O + 4 H(+)(out) [RHEA:11436]
Other members. Genes: ccoP (E5Q11_02375, A0A4Z1CBH7)

Pathway: oxidative phosphorylation (energy metabolism) in Marinobacter confluentis.
